Pathway: Non-homologous end-joining - Gracilibacillus caseinilyticus
KEGG pathway gcs03450
Organism: Gracilibacillus caseinilyticus (Prokaryotes > Bacteria > Bacilli > Gracilibacillus)
Projected from a reference pathway through KEGG orthologs, so not all of it need apply to this organism.
Class: Genetic Information Processing > Replication and repair

[Genes]
* ligD (MUN88_15090): DNA ligase D [K01971; EC 6.5.1.1]
